Menaquinone biosynthesis in Pseudobacter ginsenosidimutans Gsoil 221

Genome GCF_007970185.1 (Bacteroidota); 6 of 12 orthologous groups present.

- MenH, 2-succinyl-6-hydroxy-2,4-cyclohexadiene-1-carboxylate synthase (COG0596; EC 4.2.99.20): FSB84_RS00750 (WP_130543476.1, 258 aa), FSB84_RS01705 (WP_130543293.1, 273 aa), FSB84_RS04095 (WP_130542776.1, 279 aa), FSB84_RS05555 (WP_130542508.1, 258 aa), FSB84_RS05980 (WP_130542430.1, 272 aa), FSB84_RS06480 (WP_130542336.1, 225 aa), FSB84_RS07470 (WP_158643810.1, 290 aa), FSB84_RS11585 (WP_225980051.1, 393 aa), FSB84_RS12615 (WP_207234254.1, 312 aa), FSB84_RS12645 (WP_130544580.1, 300 aa), FSB84_RS14560 (WP_207234159.1, 274 aa), FSB84_RS14785 (WP_130538717.1, 342 aa), FSB84_RS18090 (WP_130539319.1, 341 aa), FSB84_RS20910 (WP_158644041.1, 295 aa), FSB84_RS21055 (WP_130539850.1, 273 aa), FSB84_RS24805 (WP_130540540.1, 262 aa), FSB84_RS28860 (WP_130543927.1, 217 aa), FSB84_RS31035 (WP_207234256.1, 151 aa), FSB84_RS31040 (WP_207234255.1, 191 aa)
  5-enolpyruvoyl-6-hydroxy-2-succinyl-cyclohex-3-ene-1-carboxylate = (1R,6R)-6-hydroxy-2-succinyl-cyclohexa-2,4-diene-1-carboxylate + pyruvate
- MenE/FadK, O-succinylbenzoic acid-CoA ligase (COG0318; EC 6.2.1.26): FSB84_RS21380 (WP_130539913.1, 483 aa)
  2-succinylbenzoate + ATP + CoA = 2-succinylbenzoyl-CoA + AMP + diphosphate
- FadM, 1,4-dihydroxy-2-naphthoyl-CoA hydrolase (COG0824; EC 3.1.2.28): FSB84_RS02140 (WP_130543123.1, 140 aa), FSB84_RS06315 (WP_130542368.1, 156 aa), FSB84_RS13770 (WP_130544377.1, 146 aa), FSB84_RS28290 (WP_130543821.1, 139 aa), FSB84_RS29750 (WP_130543730.1, 144 aa)
  1,4-dihydroxy-2-naphthoyl-CoA + H2O = 1,4-dihydroxy-2-naphthoate + CoA + H(+)
- MqnA, Chorismate dehydratase (COG1427; EC 4.2.1.151): FSB84_RS20045 (WP_225979835.1, 253 aa)
  chorismate = 3-[(1-carboxyvinyl)-oxy]benzoate + H2O
- MtnN, Futalosine hydrolase (COG0775; EC 3.2.2.26): FSB84_RS01780 (WP_130543279.1, 224 aa), FSB84_RS16405 (WP_130539016.1, 187 aa)
  futalosine + H2O = dehypoxanthine futalosine + hypoxanthine
- MqnD, 1,4-dihydroxy-6-naphtoate synthase (COG2107; EC 4.1.-.-): FSB84_RS01785 (WP_130543278.1, 279 aa)
Not found in this genome: MenF (COG1169), MenD (COG1165), MenC (COG1441), MenB (COG0447), MenA (COG1575), Add (COG1816)
